Pathway: Fructose and mannose metabolism - Pseudomonas avellanae
KEGG pathway pavl00051
Organism: Pseudomonas avellanae (Prokaryotes > Bacteria > other Gammaproteobacteria > Pseudomonas)
Genes are placed on KEGG's reference pathway by orthology. The organism may not use every step.
Class: Metabolism > Carbohydrate metabolism

[GDP-Man biosynthesis, Fru-6P => GDP-Man (module M01000, complete in this genome)]
(1) D-Fructose 6-phosphate <=> D-Mannose 6-phosphate. D-Mannose 6-phosphate <=> D-Fructose 6-phosphate (R00772, EC 5.3.1.8). Catalysed by mannose-1-phosphate guanylyltransferase / mannose-6-phosphate isomerase: BKM03_06965, BKM03_11565.
(2) D-Mannose 6-phosphate <=> D-Mannose 1-phosphate (R01818, EC 5.4.2.8). Catalysed by phosphomannomutase / phosphoglucomutase: BKM03_00670.
(3) D-Mannose 1-phosphate => GDP-mannose. GTP + D-Mannose 1-phosphate <=> Diphosphate + GDP-mannose (R00885, EC 2.7.7.13). Catalysed by mannose-1-phosphate guanylyltransferase: BKM03_06325; mannose-1-phosphate guanylyltransferase / mannose-6-phosphate isomerase: BKM03_06965, BKM03_11565.

[GDP-D-Rha biosynthesis, GDP-Man => GDP-D-Rha (module M01018, complete in this genome)]
(1) GDP-mannose => GDP-4-dehydro-6-deoxy-D-mannose. GDP-mannose <=> GDP-4-dehydro-6-deoxy-D-mannose + H2O (R00888, EC 4.2.1.47). Catalysed by GDPmannose 4,6-dehydratase: gmd (BKM03_06235), gmd (BKM03_05920).
(2) GDP-4-dehydro-6-deoxy-D-mannose <=> GDP-6-deoxy-D-mannose. GDP-6-deoxy-D-mannose + NAD+ <=> GDP-4-dehydro-6-deoxy-D-mannose + NADH + H+ (R03397, EC 1.1.1.281). Catalysed by GDP-4-dehydro-6-deoxy-D-mannose reductase: BKM03_05930. Alternatively: GDP-6-deoxy-D-mannose + NADP+ <=> GDP-4-dehydro-6-deoxy-D-mannose + NADPH + H+ (R03399, EC 1.1.1.281). Catalysed by GDP-4-dehydro-6-deoxy-D-mannose reductase: BKM03_05930.

[GDP-6-deoxy-Tal biosynthesis, GDP-Man => GDP-6-deoxy-Tal (module M01019, complete in this genome)]
(1) GDP-mannose => GDP-4-dehydro-6-deoxy-D-mannose. Reaction R00888 (gmd), as in step 1 of module M01018.
(2) GDP-4-dehydro-6-deoxy-D-mannose => GDP-6-deoxy-D-talose. GDP-6-deoxy-D-talose + NAD+ <=> GDP-4-dehydro-6-deoxy-D-mannose + NADH + H+ (R03396, EC 1.1.1.135). Catalysed by GDP-6-deoxy-D-talose 4-dehydrogenase: BKM03_06230. Alternatively: GDP-6-deoxy-D-talose + NADP+ <=> GDP-4-dehydro-6-deoxy-D-mannose + NADPH + H+ (R03398, EC 1.1.1.135). Catalysed by GDP-6-deoxy-D-talose 4-dehydrogenase: BKM03_06230.

[Further reactions]
- D-Fructose => D-Fructose 6-phosphate. ATP + D-Fructose <=> ADP + D-Fructose 6-phosphate (R00760, EC 2.7.1.4). Catalysed by fructokinase: BKM03_15735.
- D-Fructose 1,6-bisphosphate => D-Fructose 6-phosphate. D-Fructose 1,6-bisphosphate + H2O <=> D-Fructose 6-phosphate + Orthophosphate (R00762, EC 3.1.3.11). Catalysed by fructose-1,6-bisphosphatase I: BKM03_27190.
- D-Fructose 1,6-bisphosphate <=> D-Glyceraldehyde 3-phosphate. D-Fructose 1,6-bisphosphate <=> Glycerone phosphate + D-Glyceraldehyde 3-phosphate (R01068, EC 4.1.2.13). Catalysed by fructose-bisphosphate aldolase, class II: fba (BKM03_02230).
- D-Glyceraldehyde 3-phosphate <=> Glycerone phosphate (R01015, EC 5.3.1.1). Catalysed by triosephosphate isomerase (TIM): BKM03_24245.
- D-Fructose 1-phosphate <=> Glycerone phosphate + D-Glyceraldehyde (R02568, EC 4.1.2.13). Catalysed by fructose-bisphosphate aldolase, class II: fba.
- D-Fructose 1-phosphate => D-Fructose 1,6-bisphosphate. ATP + D-Fructose 1-phosphate <=> ADP + D-Fructose 1,6-bisphosphate (R13203, EC 2.7.1.56). Catalysed by 1-phosphofructokinase: pfkB (BKM03_05630).
- D-Fructose => D-Fructose 1-phosphate. Protein N(pi)-phospho-L-histidine + D-Fructose <=> Protein histidine + D-Fructose 1-phosphate (R03232, EC 2.7.1.202). Catalysed by fructose PTS system EIIBC or EIIC component: BKM03_05635.
- GDP-mannose => GDP-D-mannuronate. GDP-mannose + H2O + 2 NAD+ <=> GDP-D-mannuronate + 2 NADH + 2 H+ (R00880, EC 1.1.1.132). Catalysed by GDP-mannose 6-dehydrogenase: BKM03_07020.
- GDP-D-mannuronate => (beta-D-Mannuronate)n. GDP-D-mannuronate + (beta-D-Mannuronate)n <=> (beta-D-Mannuronate)n + GDP (R08692, EC 2.4.1.33). Catalysed by mannuronan synthase: BKM03_07015; mannuronan synthase: BKM03_07010.
- (beta-D-Mannuronate)n <=> (Alginate)n (R08693, EC 5.1.3.37). Catalysed by mannuronan 5-epimerase: BKM03_06995.
- (Alginate)n <=> Oligouronide with 4-deoxy-alpha-L-erythro-hex-4-enopyranuronosyl group (R03706, EC 4.2.2.3). Catalysed by poly(beta-D-mannuronate) lyase: BKM03_06985.
- alpha-D-Glucose <=> D-Fructose (R00878, EC 5.3.1.5). Catalysed by xylose isomerase: xylA (BKM03_13915).
- D-Allose 6-phosphate <=> D-Allulose 6-phosphate (R09030, EC 5.3.1.6). Catalysed by ribose 5-phosphate isomerase B: rpiB (BKM03_15030).
- Mannitol <=> D-Fructose. Mannitol + NAD+ <=> D-Fructose + NADH + H+ (R00868, EC 1.1.1.67). Catalysed by mannitol 2-dehydrogenase: BKM03_15725.

[Modules complete in this genome]
- GDP-Man biosynthesis, Fru-6P => GDP-Man (M01000)
- GDP-D-Rha biosynthesis, GDP-Man => GDP-D-Rha (M01018)
- GDP-6-deoxy-Tal biosynthesis, GDP-Man => GDP-6-deoxy-Tal (M01019)
